Protein biosynthesis > ribosome biogenesis > rRNA biosynthesis > ITS2 rRNA removal > polynucleotide kinase (GRC3)
Oryza alta, MapMan bin assignment (PLAZA 5.0)

Identifier: 17.1.1.9.2
Parent bin: Protein biosynthesis > ribosome biogenesis > rRNA biosynthesis > ITS2 rRNA removal

Genes assigned to this bin (4):
- GWHGAZTO054998
- GWHGAZTO002539
- GWHGAZTO053564
- GWHGAZTO040897
